# Fraxinus pennsylvanica (part 2 of 3)

GH188
  FPE_LOCUS18996 [CAI9771566.1]
GHnc
  FPE_LOCUS11560 (fragment) [CAI9764130.1]
  FPE_LOCUS31461 [CAI9784031.1]
  FPE_LOCUS17470 [CAI9768820.1]
GHnc+CBM43
  FPE_LOCUS336 (fragment) [CAI9752905.1]
  FPE_LOCUS5922 [CAI9758492.1]
GHnc+GHnc
  FPE_LOCUS4158 [CAI9756728.1]
GHnc+GT64
  FPE_LOCUS7220 [CAI9759790.1]
  FPE_LOCUS20459 [CAI9773029.1]
GT1
  FPE_LOCUS11301 (fragment) [CAI9763871.1]
  FPE_LOCUS12764 [CAI9765334.1]
  FPE_LOCUS11035 [CAI9763605.1]
  FPE_LOCUS10703 [CAI9763273.1]
  FPE_LOCUS11868 [CAI9764438.1]
  FPE_LOCUS10900 (fragment) [CAI9763470.1]
  FPE_LOCUS10407 [CAI9762977.1]
  FPE_LOCUS10506 (fragment) [CAI9763076.1]
  FPE_LOCUS13677 [CAI9766247.1]
  FPE_LOCUS10107 [CAI9762677.1]
  FPE_LOCUS13671 [CAI9766241.1]
  FPE_LOCUS10704 (fragment) [CAI9763274.1]
  FPE_LOCUS13084 [CAI9765654.1]
  FPE_LOCUS12805 [CAI9765375.1]
  FPE_LOCUS11303 (fragment) [CAI9763873.1]
  FPE_LOCUS10156 (fragment) [CAI9762726.1]
  FPE_LOCUS13175 [CAI9765745.1]
  FPE_LOCUS9527 [CAI9762097.1]
  FPE_LOCUS10365 [CAI9762935.1]
  FPE_LOCUS10633 [CAI9763203.1]
  FPE_LOCUS10701 [CAI9763271.1]
  FPE_LOCUS9665 [CAI9762235.1]
  FPE_LOCUS11299 [CAI9763869.1]
  FPE_LOCUS12804 [CAI9765374.1]
  FPE_LOCUS10366 [CAI9762936.1]
  FPE_LOCUS10702 [CAI9763272.1]
  FPE_LOCUS10902 [CAI9763472.1]
  FPE_LOCUS10907 (fragment) [CAI9763477.1]
  FPE_LOCUS11300 (fragment) [CAI9763870.1]
  FPE_LOCUS10705 [CAI9763275.1]
  FPE_LOCUS10632 (fragment) [CAI9763202.1]
  FPE_LOCUS10111 [CAI9762681.1]
  FPE_LOCUS11915 [CAI9764485.1]
  FPE_LOCUS12803 [CAI9765373.1]
  FPE_LOCUS9862 [CAI9762432.1]
  FPE_LOCUS10899 (fragment) [CAI9763469.1]
  FPE_LOCUS12005 (fragment) [CAI9764575.1]
  FPE_LOCUS9106 [CAI9761676.1]
  FPE_LOCUS10110 (fragment) [CAI9762680.1]
  FPE_LOCUS10903 (fragment) [CAI9763473.1]
  FPE_LOCUS13771 (fragment) [CAI9766341.1]
  FPE_LOCUS12831 (fragment) [CAI9765401.1]
  FPE_LOCUS10109 [CAI9762679.1]
  FPE_LOCUS8756 [CAI9761326.1]
  FPE_LOCUS9530 (fragment) [CAI9762100.1]
  FPE_LOCUS10901 [CAI9763471.1]
  FPE_LOCUS11585 [CAI9764155.1]
  FPE_LOCUS11379 [CAI9763949.1]
  FPE_LOCUS9390 [CAI9761960.1]
  FPE_LOCUS9873 [CAI9762443.1]
  FPE_LOCUS13648 [CAI9766218.1]
  FPE_LOCUS10244 (fragment) [CAI9762814.1]
  FPE_LOCUS10906 (fragment) [CAI9763476.1]
  FPE_LOCUS9661 (fragment) [CAI9762231.1]
  FPE_LOCUS10108 (fragment) [CAI9762678.1]
  FPE_LOCUS9151 [CAI9761721.1]
  FPE_LOCUS33730 [CAI9786300.1]
  FPE_LOCUS573 (fragment) [CAI9753142.1]
  FPE_LOCUS606 (fragment) [CAI9753175.1]
  FPE_LOCUS1358 (fragment) [CAI9753927.1]
  FPE_LOCUS1890 [CAI9754459.1]
  FPE_LOCUS168 [CAI9752737.1]
  FPE_LOCUS2242 (fragment) [CAI9754811.1]
  FPE_LOCUS32104 [CAI9784674.1]
  FPE_LOCUS1891 [CAI9754460.1]
  FPE_LOCUS2009 [CAI9754578.1]
  FPE_LOCUS1356 [CAI9753925.1]
  FPE_LOCUS2243 (fragment) [CAI9754812.1]
  FPE_LOCUS35430 (fragment) [CAI9788000.1]
  FPE_LOCUS2639 (fragment) [CAI9755208.1]
  FPE_LOCUS34842 [CAI9787412.1]
  FPE_LOCUS2008 [CAI9754577.1]
  FPE_LOCUS34968 [CAI9787538.1]
  FPE_LOCUS32184 (fragment) [CAI9784754.1]
  FPE_LOCUS605 [CAI9753174.1]
  FPE_LOCUS33731 [CAI9786301.1]
  FPE_LOCUS32257 (fragment) [CAI9784827.1]
  FPE_LOCUS2007 (fragment) [CAI9754576.1]
  FPE_LOCUS34659 [CAI9787229.1]
  FPE_LOCUS33720 [CAI9786290.1]
  FPE_LOCUS34967 (fragment) [CAI9787537.1]
  FPE_LOCUS33660 [CAI9786230.1]
  FPE_LOCUS33728 [CAI9786298.1]
  FPE_LOCUS2240 [CAI9754809.1]
  FPE_LOCUS34663 [CAI9787233.1]
  FPE_LOCUS436 [CAI9753005.1]
  FPE_LOCUS33661 [CAI9786231.1]
  FPE_LOCUS435 [CAI9753004.1]
  FPE_LOCUS34965 [CAI9787535.1]
  FPE_LOCUS1315 [CAI9753884.1]
  FPE_LOCUS34541 [CAI9787111.1]
  FPE_LOCUS572 (fragment) [CAI9753141.1]
  FPE_LOCUS607 [CAI9753176.1]
  FPE_LOCUS34217 (fragment) [CAI9786787.1]
  FPE_LOCUS159 [CAI9752728.1]
  FPE_LOCUS34963 (fragment) [CAI9787533.1]
  FPE_LOCUS33727 (fragment) [CAI9786297.1]
  FPE_LOCUS33837 (fragment) [CAI9786407.1]
  FPE_LOCUS6122 [CAI9758692.1]
  FPE_LOCUS3007 [CAI9755576.1]
  FPE_LOCUS3694 [CAI9756264.1]
  FPE_LOCUS8080 [CAI9760650.1]
  FPE_LOCUS6578 [CAI9759148.1]
  FPE_LOCUS3887 [CAI9756457.1]
  FPE_LOCUS7549 (fragment) [CAI9760119.1]
  FPE_LOCUS5616 [CAI9758186.1]
  FPE_LOCUS4809 (fragment) [CAI9757379.1]
  FPE_LOCUS6405 (fragment) [CAI9758975.1]
  FPE_LOCUS7147 [CAI9759717.1]
  FPE_LOCUS7137 [CAI9759707.1]
  FPE_LOCUS6939 [CAI9759509.1]
  FPE_LOCUS8105 (fragment) [CAI9760675.1]
  FPE_LOCUS7924 [CAI9760494.1]
  FPE_LOCUS8108 [CAI9760678.1]
  FPE_LOCUS7149 [CAI9759719.1]
  FPE_LOCUS8107 [CAI9760677.1]
  FPE_LOCUS4919 [CAI9757489.1]
  FPE_LOCUS3009 [CAI9755578.1]
  FPE_LOCUS15461 [CAI9768031.1]
  FPE_LOCUS16074 [CAI9768644.1]
  FPE_LOCUS14791 (fragment) [CAI9767361.1]
  FPE_LOCUS20941 [CAI9773511.1]
  FPE_LOCUS20391 [CAI9772961.1]
  FPE_LOCUS16061 [CAI9768631.1]
  FPE_LOCUS19377 (fragment) [CAI9771947.1]
  FPE_LOCUS20390 [CAI9772960.1]
  FPE_LOCUS14789 (fragment) [CAI9767359.1]
  FPE_LOCUS18074 (fragment) [CAI9770644.1]
  FPE_LOCUS17938 (fragment) [CAI9770508.1]
  FPE_LOCUS20392 [CAI9772962.1]
  FPE_LOCUS19112 (fragment) [CAI9771682.1]
  FPE_LOCUS20389 [CAI9772959.1]
  FPE_LOCUS15122 [CAI9767692.1]
  FPE_LOCUS18076 [CAI9770646.1]
  FPE_LOCUS20387 [CAI9772957.1]
  FPE_LOCUS14869 [CAI9767439.1]
  FPE_LOCUS20470 [CAI9773040.1]
  FPE_LOCUS18075 (fragment) [CAI9770645.1]
  FPE_LOCUS19378 [CAI9771948.1]
  FPE_LOCUS18077 [CAI9770647.1]
  FPE_LOCUS15001 [CAI9767571.1]
  FPE_LOCUS18579 [CAI9771149.1]
  FPE_LOCUS15124 [CAI9767694.1]
  FPE_LOCUS20694 (fragment) [CAI9773264.1]
  FPE_LOCUS21595 [CAI9774165.1]
  FPE_LOCUS20385 [CAI9772955.1]
  FPE_LOCUS18059 [CAI9770629.1]
  FPE_LOCUS18361 [CAI9770931.1]
  FPE_LOCUS19712 [CAI9772282.1]
  FPE_LOCUS21594 [CAI9774164.1]
GT1
  FPE_LOCUS20383 [CAI9772953.1]
  FPE_LOCUS18578 (fragment) [CAI9771148.1]
  FPE_LOCUS26169 [CAI9778739.1]
  FPE_LOCUS22312 (fragment) [CAI9774882.1]
  FPE_LOCUS24506 [CAI9777076.1]
  FPE_LOCUS24856 (fragment) [CAI9777426.1]
  FPE_LOCUS24772 (fragment) [CAI9777342.1]
  FPE_LOCUS23091 [CAI9775661.1]
  FPE_LOCUS24858 (fragment) [CAI9777428.1]
  FPE_LOCUS27619 [CAI9780189.1]
  FPE_LOCUS26927 [CAI9779497.1]
  FPE_LOCUS21865 (fragment) [CAI9774435.1]
  FPE_LOCUS24767 [CAI9777337.1]
  FPE_LOCUS24519 [CAI9777089.1]
  FPE_LOCUS24431 [CAI9777001.1]
  FPE_LOCUS24122 (fragment) [CAI9776692.1]
  FPE_LOCUS23560 [CAI9776130.1]
  FPE_LOCUS24776 (fragment) [CAI9777346.1]
  FPE_LOCUS24288 [CAI9776858.1]
  FPE_LOCUS22843 [CAI9775413.1]
  FPE_LOCUS26926 (fragment) [CAI9779496.1]
  FPE_LOCUS22557 (fragment) [CAI9775127.1]
  FPE_LOCUS22314 [CAI9774884.1]
  FPE_LOCUS24764 [CAI9777334.1]
  FPE_LOCUS22309 [CAI9774879.1]
  FPE_LOCUS24287 [CAI9776857.1]
  FPE_LOCUS23561 [CAI9776131.1]
  FPE_LOCUS24773 (fragment) [CAI9777343.1]
  FPE_LOCUS26925 [CAI9779495.1]
  FPE_LOCUS24440 [CAI9777010.1]
  FPE_LOCUS24775 (fragment) [CAI9777345.1]
  FPE_LOCUS25451 [CAI9778021.1]
  FPE_LOCUS24289 (fragment) [CAI9776859.1]
  FPE_LOCUS24771 (fragment) [CAI9777341.1]
  FPE_LOCUS23558 (fragment) [CAI9776128.1]
  FPE_LOCUS24045 [CAI9776615.1]
  FPE_LOCUS22308 [CAI9774878.1]
  FPE_LOCUS24439 [CAI9777009.1]
  FPE_LOCUS24803 [CAI9777373.1]
  FPE_LOCUS26443 (fragment) [CAI9779013.1]
  FPE_LOCUS24851 (fragment) [CAI9777421.1]
  FPE_LOCUS24121 (fragment) [CAI9776691.1]
  FPE_LOCUS27007 (fragment) [CAI9779577.1]
  FPE_LOCUS26396 [CAI9778966.1]
  FPE_LOCUS21859 [CAI9774429.1]
  FPE_LOCUS21769 [CAI9774339.1]
  FPE_LOCUS23793 [CAI9776363.1]
  FPE_LOCUS24765 (fragment) [CAI9777335.1]
  FPE_LOCUS24770 [CAI9777340.1]
  FPE_LOCUS23559 (fragment) [CAI9776129.1]
  FPE_LOCUS22026 [CAI9774596.1]
  FPE_LOCUS26487 (fragment) [CAI9779057.1]
  FPE_LOCUS24850 [CAI9777420.1]
  FPE_LOCUS24766 (fragment) [CAI9777336.1]
  FPE_LOCUS22310 [CAI9774880.1]
  FPE_LOCUS22458 (fragment) [CAI9775028.1]
  FPE_LOCUS25448 (fragment) [CAI9778018.1]
  FPE_LOCUS24853 (fragment) [CAI9777423.1]
  FPE_LOCUS27606 [CAI9780176.1]
  FPE_LOCUS24043 [CAI9776613.1]
  FPE_LOCUS27081 [CAI9779651.1]
  FPE_LOCUS26921 [CAI9779491.1]
  FPE_LOCUS24839 [CAI9777409.1]
  FPE_LOCUS24849 [CAI9777419.1]
  FPE_LOCUS26460 (fragment) [CAI9779030.1]
  FPE_LOCUS25667 (fragment) [CAI9778237.1]
  FPE_LOCUS24505 [CAI9777075.1]
  FPE_LOCUS26014 [CAI9778584.1]
  FPE_LOCUS22899 [CAI9775469.1]
  FPE_LOCUS22313 (fragment) [CAI9774883.1]
  FPE_LOCUS27621 [CAI9780191.1]
  FPE_LOCUS26013 (fragment) [CAI9778583.1]
  FPE_LOCUS26887 [CAI9779457.1]
  FPE_LOCUS24852 [CAI9777422.1]
  FPE_LOCUS25666 (fragment) [CAI9778236.1]
  FPE_LOCUS26444 [CAI9779014.1]
  FPE_LOCUS17707 [CAI9770074.1]
  FPE_LOCUS17702 (fragment) [CAI9770069.1]
  FPE_LOCUS29427 [CAI9781997.1]
  FPE_LOCUS16565 (fragment) [CAI9769725.1]
  FPE_LOCUS17701 (fragment) [CAI9770068.1]
  FPE_LOCUS29435 [CAI9782005.1]
  FPE_LOCUS17700 [CAI9770067.1]
  FPE_LOCUS29287 [CAI9781857.1]
  FPE_LOCUS30603 [CAI9783173.1]
  FPE_LOCUS17699 (fragment) [CAI9770066.1]
  FPE_LOCUS17703 (fragment) [CAI9770070.1]
  FPE_LOCUS17441 (fragment) [CAI9768849.1]
  FPE_LOCUS28079 (fragment) [CAI9780649.1]
  FPE_LOCUS28124 [CAI9780694.1]
  FPE_LOCUS30601 [CAI9783171.1]
  FPE_LOCUS29406 (fragment) [CAI9781976.1]
  FPE_LOCUS17706 [CAI9770073.1]
  FPE_LOCUS30239 (fragment) [CAI9782809.1]
  FPE_LOCUS29407 (fragment) [CAI9781977.1]
  FPE_LOCUS30577 [CAI9783147.1]
  FPE_LOCUS31131 (fragment) [CAI9783610.1]
  FPE_LOCUS17622 [CAI9770341.1]
  FPE_LOCUS28081 [CAI9780651.1]
  FPE_LOCUS30600 [CAI9783170.1]
  FPE_LOCUS30240 [CAI9782810.1]
  FPE_LOCUS17697 [CAI9770064.1]
  FPE_LOCUS16330 (fragment) [CAI9769960.1]
  FPE_LOCUS17696 [CAI9770063.1]
  FPE_LOCUS17704 (fragment) [CAI9770071.1]
GT1+GT1
  FPE_LOCUS24859 (fragment) [CAI9777429.1]
GT1+GT1+GT1
  FPE_LOCUS32183 (fragment) [CAI9784753.1]
GT2
  FPE_LOCUS8983 [CAI9761553.1]
  FPE_LOCUS9547 [CAI9762117.1]
  FPE_LOCUS11374 [CAI9763944.1]
  FPE_LOCUS12397 [CAI9764967.1]
  FPE_LOCUS12148 (fragment) [CAI9764718.1]
  FPE_LOCUS92 [CAI9752661.1]
  FPE_LOCUS33323 [CAI9785893.1]
  FPE_LOCUS33324 [CAI9785894.1]
  FPE_LOCUS2515 [CAI9755084.1]
  FPE_LOCUS32188 [CAI9784758.1]
  FPE_LOCUS34358 (fragment) [CAI9786928.1]
  FPE_LOCUS786 [CAI9753355.1]
  FPE_LOCUS4237 [CAI9756807.1]
  FPE_LOCUS5723 [CAI9758293.1]
  FPE_LOCUS2753 [CAI9755322.1]
  FPE_LOCUS6547 [CAI9759117.1]
  FPE_LOCUS6931 [CAI9759501.1]
  FPE_LOCUS5459 [CAI9758029.1]
  FPE_LOCUS8056 [CAI9760626.1]
  FPE_LOCUS7222 [CAI9759792.1]
  FPE_LOCUS7797 [CAI9760367.1]
  FPE_LOCUS6047 [CAI9758617.1]
  FPE_LOCUS3014 [CAI9755583.1]
  FPE_LOCUS7228 [CAI9759798.1]
  FPE_LOCUS4238 [CAI9756808.1]
  FPE_LOCUS3196 [CAI9755765.1]
  FPE_LOCUS7015 [CAI9759585.1]
  FPE_LOCUS15207 (fragment) [CAI9767777.1]
  FPE_LOCUS14411 [CAI9766981.1]
  FPE_LOCUS18842 [CAI9771412.1]
  FPE_LOCUS19533 (fragment) [CAI9772103.1]
  FPE_LOCUS19534 [CAI9772104.1]
  FPE_LOCUS18616 [CAI9771186.1]
  FPE_LOCUS18768 [CAI9771338.1]
  FPE_LOCUS19532 (fragment) [CAI9772102.1]
  FPE_LOCUS18708 [CAI9771278.1]
  FPE_LOCUS19872 [CAI9772442.1]
  FPE_LOCUS19046 [CAI9771616.1]
  FPE_LOCUS18709 [CAI9771279.1]
  FPE_LOCUS15731 [CAI9768301.1]
  FPE_LOCUS20214 (fragment) [CAI9772784.1]
  FPE_LOCUS15205 (fragment) [CAI9767775.1]
  FPE_LOCUS15271 [CAI9767841.1]
  FPE_LOCUS21665 [CAI9774235.1]
  FPE_LOCUS20215 (fragment) [CAI9772785.1]
  FPE_LOCUS23515 [CAI9776085.1]
  FPE_LOCUS23222 [CAI9775792.1]
  FPE_LOCUS26130 (fragment) [CAI9778700.1]
  FPE_LOCUS26119 [CAI9778689.1]
  FPE_LOCUS25443 [CAI9778013.1]
  FPE_LOCUS23223 [CAI9775793.1]
  FPE_LOCUS23225 [CAI9775795.1]
  FPE_LOCUS23376 [CAI9775946.1]
  FPE_LOCUS23045 (fragment) [CAI9775615.1]
  FPE_LOCUS27610 [CAI9780180.1]
  FPE_LOCUS23254 [CAI9775824.1]
  FPE_LOCUS24319 [CAI9776889.1]
  FPE_LOCUS23224 [CAI9775794.1]
  FPE_LOCUS23636 (fragment) [CAI9776206.1]
  FPE_LOCUS25960 [CAI9778530.1]
  FPE_LOCUS30460 [CAI9783030.1]
  FPE_LOCUS28404 [CAI9780974.1]
  FPE_LOCUS29511 [CAI9782081.1]
  FPE_LOCUS30907 [CAI9783762.1]
  FPE_LOCUS28885 [CAI9781455.1]
  FPE_LOCUS30553 [CAI9783123.1]
  FPE_LOCUS16571 [CAI9769719.1]
GT2+GT2
  FPE_LOCUS15204 (fragment) [CAI9767774.1]
GT4
  FPE_LOCUS13660 [CAI9766230.1]
  FPE_LOCUS13835 [CAI9766405.1]
  FPE_LOCUS13415 (fragment) [CAI9765985.1]
  FPE_LOCUS12655 [CAI9765225.1]
  FPE_LOCUS10230 [CAI9762800.1]
  FPE_LOCUS848 [CAI9753417.1]
  FPE_LOCUS32145 [CAI9784715.1]
  FPE_LOCUS2977 [CAI9755546.1]
  FPE_LOCUS6361 [CAI9758931.1]
  FPE_LOCUS7983 [CAI9760553.1]
  FPE_LOCUS3318 [CAI9755887.1]
  FPE_LOCUS19082 [CAI9771652.1]
  FPE_LOCUS21049 [CAI9773619.1]
  FPE_LOCUS18914 [CAI9771484.1]
  FPE_LOCUS14834 [CAI9767404.1]
  FPE_LOCUS20503 [CAI9773073.1]
  FPE_LOCUS15267 [CAI9767837.1]
  FPE_LOCUS19153 [CAI9771723.1]
  FPE_LOCUS18298 [CAI9770868.1]
  FPE_LOCUS14631 [CAI9767201.1]
  FPE_LOCUS25606 [CAI9778176.1]
  FPE_LOCUS26301 (fragment) [CAI9778871.1]
  FPE_LOCUS23137 (fragment) [CAI9775707.1]
  FPE_LOCUS26300 (fragment) [CAI9778870.1]
  FPE_LOCUS23166 (fragment) [CAI9775736.1]
  FPE_LOCUS24410 (fragment) [CAI9776980.1]
  FPE_LOCUS24407 (fragment) [CAI9776977.1]
  FPE_LOCUS21731 [CAI9774301.1]
  FPE_LOCUS27527 [CAI9780097.1]
  FPE_LOCUS28297 [CAI9780867.1]
  FPE_LOCUS30859 [CAI9783429.1]
  FPE_LOCUS27685 [CAI9780255.1]
  FPE_LOCUS31696 [CAI9784266.1]
  FPE_LOCUS31695 (fragment) [CAI9784265.1]
  FPE_LOCUS29864 [CAI9782434.1]
GT5
  FPE_LOCUS9921 [CAI9762491.1]
  FPE_LOCUS144 [CAI9752713.1]
  FPE_LOCUS33782 (fragment) [CAI9786352.1]
  FPE_LOCUS6090 [CAI9758660.1]
  FPE_LOCUS7693 (fragment) [CAI9760263.1]
  FPE_LOCUS6741 [CAI9759311.1]
  FPE_LOCUS19428 [CAI9771998.1]
  FPE_LOCUS20038 [CAI9772608.1]
  FPE_LOCUS25148 [CAI9777718.1]
  FPE_LOCUS29560 [CAI9782130.1]
GT8
  FPE_LOCUS12249 [CAI9764819.1]
  FPE_LOCUS11647 [CAI9764217.1]
  FPE_LOCUS9350 [CAI9761920.1]
  FPE_LOCUS8740 [CAI9761310.1]
  FPE_LOCUS8914 (fragment) [CAI9761484.1]
  FPE_LOCUS11998 (fragment) [CAI9764568.1]
  FPE_LOCUS10695 [CAI9763265.1]
  FPE_LOCUS11124 [CAI9763694.1]
  FPE_LOCUS8795 (fragment) [CAI9761365.1]
  FPE_LOCUS11999 (fragment) [CAI9764569.1]
  FPE_LOCUS8861 [CAI9761431.1]
  FPE_LOCUS8673 (fragment) [CAI9761243.1]
  FPE_LOCUS8645 (fragment) [CAI9761215.1]
  FPE_LOCUS13234 [CAI9765804.1]
  FPE_LOCUS8794 (fragment) [CAI9761364.1]
  FPE_LOCUS9182 [CAI9761752.1]
  FPE_LOCUS225 [CAI9752794.1]
  FPE_LOCUS34609 [CAI9787179.1]
  FPE_LOCUS1968 [CAI9754537.1]
  FPE_LOCUS33414 [CAI9785984.1]
  FPE_LOCUS33018 [CAI9785588.1]
  FPE_LOCUS2298 [CAI9754867.1]
  FPE_LOCUS35038 (fragment) [CAI9787608.1]
  FPE_LOCUS32777 [CAI9785347.1]
  FPE_LOCUS32400 [CAI9784970.1]
  FPE_LOCUS34252 (fragment) [CAI9786822.1]
  FPE_LOCUS2508 (fragment) [CAI9755077.1]
  FPE_LOCUS32588 [CAI9785158.1]
  FPE_LOCUS35274 [CAI9787844.1]
  FPE_LOCUS97 [CAI9752666.1]
  FPE_LOCUS4401 [CAI9756971.1]
  FPE_LOCUS3528 [CAI9756098.1]
  FPE_LOCUS3826 (fragment) [CAI9756396.1]
  FPE_LOCUS4231 (fragment) [CAI9756801.1]
  FPE_LOCUS3213 [CAI9755782.1]
  FPE_LOCUS6180 (fragment) [CAI9758750.1]
  FPE_LOCUS5749 [CAI9758319.1]
  FPE_LOCUS3711 (fragment) [CAI9756281.1]
  FPE_LOCUS7366 (fragment) [CAI9759936.1]
  FPE_LOCUS7417 [CAI9759987.1]
  FPE_LOCUS5756 (fragment) [CAI9758326.1]
  FPE_LOCUS3680 [CAI9756250.1]
  FPE_LOCUS16114 [CAI9768684.1]
  FPE_LOCUS16173 [CAI9768743.1]
  FPE_LOCUS15272 [CAI9767842.1]
  FPE_LOCUS19969 [CAI9772539.1]
  FPE_LOCUS15232 [CAI9767802.1]
  FPE_LOCUS14395 [CAI9766965.1]
  FPE_LOCUS14233 (fragment) [CAI9766803.1]
  FPE_LOCUS21691 [CAI9774261.1]
  FPE_LOCUS15361 [CAI9767931.1]
  FPE_LOCUS15799 [CAI9768369.1]
  FPE_LOCUS20178 [CAI9772748.1]
  FPE_LOCUS25245 [CAI9777815.1]
  FPE_LOCUS26055 [CAI9778625.1]
  FPE_LOCUS25948 [CAI9778518.1]
  FPE_LOCUS26599 [CAI9779169.1]
  FPE_LOCUS26785 (fragment) [CAI9779355.1]
  FPE_LOCUS21803 [CAI9774373.1]
  FPE_LOCUS25044 (fragment) [CAI9777614.1]
  FPE_LOCUS22813 [CAI9775383.1]
  FPE_LOCUS22253 [CAI9774823.1]
  FPE_LOCUS27231 [CAI9779801.1]
  FPE_LOCUS25897 [CAI9778467.1]
  FPE_LOCUS25472 [CAI9778042.1]
  FPE_LOCUS17291 [CAI9768999.1]
  FPE_LOCUS28985 (fragment) [CAI9781555.1]
  FPE_LOCUS16968 [CAI9769322.1]
  FPE_LOCUS17201 (fragment) [CAI9769089.1]
  FPE_LOCUS17288 [CAI9769002.1]
  FPE_LOCUS28665 [CAI9781235.1]
  FPE_LOCUS28512 [CAI9781082.1]
  FPE_LOCUS28988 (fragment) [CAI9781558.1]
  FPE_LOCUS16526 [CAI9769764.1]
  FPE_LOCUS31432 [CAI9784002.1]
  FPE_LOCUS16938 [CAI9769352.1]
  FPE_LOCUS16969 [CAI9769321.1]
GT10
  FPE_LOCUS11517 (fragment) [CAI9764087.1]
  FPE_LOCUS34379 [CAI9786949.1]
  FPE_LOCUS1742 [CAI9754311.1]
  FPE_LOCUS23970 (fragment) [CAI9776540.1]
  FPE_LOCUS17167 [CAI9769123.1]
  FPE_LOCUS29303 [CAI9781873.1]
GT14
  FPE_LOCUS8679 (fragment) [CAI9761249.1]
  FPE_LOCUS2295 [CAI9754864.1]
  FPE_LOCUS35162 [CAI9787732.1]
  FPE_LOCUS108 [CAI9752677.1]
  FPE_LOCUS35035 [CAI9787605.1]
  FPE_LOCUS6065 [CAI9758635.1]
  FPE_LOCUS6396 [CAI9758966.1]
  FPE_LOCUS8180 (fragment) [CAI9760750.1]
  FPE_LOCUS7915 [CAI9760485.1]
  FPE_LOCUS4034 (fragment) [CAI9756604.1]
  FPE_LOCUS4457 [CAI9757027.1]
  FPE_LOCUS3447 [CAI9756017.1]
  FPE_LOCUS20985 [CAI9773555.1]
  FPE_LOCUS20928 [CAI9773498.1]
  FPE_LOCUS26558 [CAI9779128.1]
  FPE_LOCUS24380 [CAI9776950.1]
  FPE_LOCUS30672 (fragment) [CAI9783242.1]
  FPE_LOCUS28082 [CAI9780652.1]
  FPE_LOCUS31646 [CAI9784216.1]
GT16
  FPE_LOCUS31161 (fragment) [CAI9783640.1]
GT17
  FPE_LOCUS32562 [CAI9785132.1]
  FPE_LOCUS5997 [CAI9758567.1]
  FPE_LOCUS15342 [CAI9767912.1]
  FPE_LOCUS14195 [CAI9766765.1]
  FPE_LOCUS22786 [CAI9775356.1]
  FPE_LOCUS26800 [CAI9779370.1]
GT19
  FPE_LOCUS22064 [CAI9774634.1]
GT20
  FPE_LOCUS8492 [CAI9761062.1]
  FPE_LOCUS9189 [CAI9761759.1]
  FPE_LOCUS9367 [CAI9761937.1]
  FPE_LOCUS34870 [CAI9787440.1]
  FPE_LOCUS35098 [CAI9787668.1]
  FPE_LOCUS2186 [CAI9754755.1]
  FPE_LOCUS2354 [CAI9754923.1]
  FPE_LOCUS35132 [CAI9787702.1]
  FPE_LOCUS32604 [CAI9785174.1]
  FPE_LOCUS4538 [CAI9757108.1]
  FPE_LOCUS20181 [CAI9772751.1]
  FPE_LOCUS26570 [CAI9779140.1]
  FPE_LOCUS30935 (fragment) [CAI9783790.1]
  FPE_LOCUS30916 [CAI9783771.1]
  FPE_LOCUS31725 [CAI9784295.1]
GT21
  FPE_LOCUS6448 [CAI9759018.1]
  FPE_LOCUS29985 (fragment) [CAI9782555.1]
  FPE_LOCUS29988 (fragment) [CAI9782558.1]
GT22
  FPE_LOCUS12567 [CAI9765137.1]
  FPE_LOCUS35141 (fragment) [CAI9787711.1]
  FPE_LOCUS2396 [CAI9754965.1]
  FPE_LOCUS35142 (fragment) [CAI9787712.1]
  FPE_LOCUS30420 [CAI9782990.1]
GT24
  FPE_LOCUS12751 [CAI9765321.1]
  FPE_LOCUS17758 [CAI9770125.1]
GT28
  FPE_LOCUS32202 [CAI9784772.1]
  FPE_LOCUS34647 [CAI9787217.1]
  FPE_LOCUS6357 [CAI9758927.1]
  FPE_LOCUS6976 [CAI9759546.1]
  FPE_LOCUS19748 [CAI9772318.1]
  FPE_LOCUS29860 (fragment) [CAI9782430.1]
GT29
  FPE_LOCUS10528 [CAI9763098.1]
  FPE_LOCUS34797 [CAI9787367.1]
GT30
  FPE_LOCUS8062 [CAI9760632.1]
GT31
  FPE_LOCUS8508 (fragment) [CAI9761078.1]
  FPE_LOCUS9435 (fragment) [CAI9762005.1]
  FPE_LOCUS11489 [CAI9764059.1]
  FPE_LOCUS33187 [CAI9785757.1]
  FPE_LOCUS2307 [CAI9754876.1]
  FPE_LOCUS33186 [CAI9785756.1]
  FPE_LOCUS1685 [CAI9754254.1]
  FPE_LOCUS2060 [CAI9754629.1]
  FPE_LOCUS1769 [CAI9754338.1]
  FPE_LOCUS2399 [CAI9754968.1]
  FPE_LOCUS697 (fragment) [CAI9753266.1]
  FPE_LOCUS34715 [CAI9787285.1]
  FPE_LOCUS32086 [CAI9784656.1]
  FPE_LOCUS32026 [CAI9784596.1]
  FPE_LOCUS2897 [CAI9755466.1]
  FPE_LOCUS5544 (fragment) [CAI9758114.1]
  FPE_LOCUS7109 [CAI9759679.1]
  FPE_LOCUS6739 [CAI9759309.1]
  FPE_LOCUS7399 [CAI9759969.1]
  FPE_LOCUS4888 [CAI9757458.1]
  FPE_LOCUS2931 [CAI9755500.1]
  FPE_LOCUS5788 (fragment) [CAI9758358.1]
  FPE_LOCUS6622 (fragment) [CAI9759192.1]
  FPE_LOCUS18294 [CAI9770864.1]
  FPE_LOCUS14745 [CAI9767315.1]
  FPE_LOCUS20571 [CAI9773141.1]
  FPE_LOCUS15472 [CAI9768042.1]
  FPE_LOCUS15426 (fragment) [CAI9767996.1]
  FPE_LOCUS18569 [CAI9771139.1]
  FPE_LOCUS21182 [CAI9773752.1]
  FPE_LOCUS20350 [CAI9772920.1]
  FPE_LOCUS18293 [CAI9770863.1]
  FPE_LOCUS26233 (fragment) [CAI9778803.1]
  FPE_LOCUS23834 (fragment) [CAI9776404.1]
  FPE_LOCUS26491 [CAI9779061.1]
  FPE_LOCUS22481 (fragment) [CAI9775051.1]
  FPE_LOCUS26733 (fragment) [CAI9779303.1]
  FPE_LOCUS26732 (fragment) [CAI9779302.1]
  FPE_LOCUS23190 [CAI9775760.1]
  FPE_LOCUS21936 (fragment) [CAI9774506.1]
  FPE_LOCUS25552 [CAI9778122.1]
  FPE_LOCUS22663 [CAI9775233.1]
  FPE_LOCUS30388 [CAI9782958.1]
  FPE_LOCUS16709 (fragment) [CAI9769581.1]
  FPE_LOCUS28716 [CAI9781286.1]
  FPE_LOCUS28715 [CAI9781285.1]
  FPE_LOCUS30987 (fragment) [CAI9783466.1]
  FPE_LOCUS29600 (fragment) [CAI9782170.1]
  FPE_LOCUS28718 [CAI9781288.1]
  FPE_LOCUS28717 [CAI9781287.1]
GT32
  FPE_LOCUS13654 [CAI9766224.1]
  FPE_LOCUS35347 [CAI9787917.1]
  FPE_LOCUS3931 [CAI9756501.1]
  FPE_LOCUS27522 [CAI9780092.1]
  FPE_LOCUS31276 [CAI9783846.1]
GT33
  FPE_LOCUS35278 [CAI9787848.1]
GT34
  FPE_LOCUS10054 (fragment) [CAI9762624.1]
  FPE_LOCUS350 [CAI9752919.1]
  FPE_LOCUS4988 (fragment) [CAI9757558.1]
  FPE_LOCUS4989 [CAI9757559.1]
  FPE_LOCUS14302 [CAI9766872.1]
  FPE_LOCUS18490 [CAI9771060.1]
  FPE_LOCUS20677 (fragment) [CAI9773247.1]
  FPE_LOCUS21160 [CAI9773730.1]
  FPE_LOCUS24231 [CAI9776801.1]
  FPE_LOCUS23665 (fragment) [CAI9776235.1]
  FPE_LOCUS23666 (fragment) [CAI9776236.1]